Menaquinone biosynthesis in Proteiniborus MB09-C3

Genome GCF_030263895.1 (Clostridia); 5 of 12 orthologous groups present.

- MenH, 2-succinyl-6-hydroxy-2,4-cyclohexadiene-1-carboxylate synthase (COG0596; EC 4.2.99.20): QO263_RS00785 (WP_285625284.1, 280 aa), QO263_RS01830 (WP_285625788.1, 294 aa), QO263_RS03380 (WP_285626506.1, 297 aa), QO263_RS03400 (WP_285626516.1, 272 aa), QO263_RS06065 (WP_285627646.1, 267 aa), QO263_RS08405 (WP_285628768.1, 217 aa), QO263_RS09470 (WP_285620446.1, 257 aa), QO263_RS10820 (WP_285621121.1, 270 aa)
- MenE/FadK, O-succinylbenzoic acid-CoA ligase (COG0318; EC 6.2.1.26): QO263_RS17880 (WP_285624429.1, 537 aa)
- FadM, 1,4-dihydroxy-2-naphthoyl-CoA hydrolase (COG0824; EC 3.1.2.28): QO263_RS07465 (WP_285628316.1, 144 aa)
- MenA, 1,4-dihydroxy-2-naphthoate polyprenyltransferase (COG1575; EC 2.5.1.74): QO263_RS14030 (WP_285622716.1, 318 aa)
- Add, 6-amino-6-deoxyfutalosine deaminase (COG1816; EC 3.5.4.40): QO263_RS03140 (WP_285626340.1, 310 aa)
Not found in this genome: MenF (COG1169), MenD (COG1165), MenC (COG1441), MenB (COG0447), MqnA (COG1427), MtnN (COG0775), MqnD (COG2107)
